EMBL GEMs Nocardia vermiculata NBRC 100427: Nucleotide Salvage Pathway
Organism: Nocardia vermiculata NBRC 100427
79 reactions and 55 genes.
The model file names no subsystems; reactions are grouped by the subsystem or pathway that their identifiers have in BiGG, VMH, KEGG or MetaCyc, so a group may be only a fragment of its pathway.

reaction | equation | compartment | EC | gene rule | PMID
Adenosine deaminase | Adenosine + H+ + H2O => Inosine + Ammonium | cytosol | 3.5.4.4 | WP_067871606.1 or WP_067873181.1 | -
Inosine hydrolase | H2O + Inosine => Hypoxanthine + D-Ribose | cytosol | 3.2.2.8 | WP_067877890.1 | -
Hypoxanthine dehydrogenase | H2O + Hypoxanthine + NAD+ => H+ + NADH + Xanthine | cytosol | 1.17.1.4 | WP_067871214.1 | -
Purine-nucleoside phosphorylase (Xanthosine) | Phosphate + Xanthosine <=> Alpha-D-Ribose 1-phosphate + Xanthine | cytosol | 2.4.2.1 | WP_067871586.1 | -
Purine-nucleoside phosphorylase (Adenosine) | Adenosine + Phosphate <=> Adenine + Alpha-D-Ribose 1-phosphate | cytosol | 2.4.2.1 | WP_067871586.1 | -
Adenine deaminase | Adenine + H+ + H2O => Hypoxanthine + Ammonium | cytosol | 3.5.4.2 | WP_067872427.1 | -
Hypoxanthine phosphoribosyltransferase (Hypoxanthine) | Hypoxanthine + 5-Phospho-alpha-D-ribose 1-diphosphate => IMP + Diphosphate | cytosol | 2.4.2.8 | WP_067870824.1 | -
Purine-nucleoside phosphorylase (Inosine) | Inosine + Phosphate <=> Hypoxanthine + Alpha-D-Ribose 1-phosphate | cytosol | 2.4.2.15 | WP_067871586.1 | -
Purine-nucleoside phosphorylase (Deoxyinosine) | Deoxyinosine + Phosphate <=> 2-Deoxy-D-ribose 1-phosphate + Hypoxanthine | cytosol | 2.4.2.4 | WP_067871586.1 | -
Purine-nucleoside phosphorylase (Deoxyadenosine) | Deoxyadenosine + Phosphate <=> 2-Deoxy-D-ribose 1-phosphate + Adenine | cytosol | 2.4.2.1 | WP_067871586.1 | -
Purine-nucleoside phosphorylase (Deoxyguanosine) | Deoxyguanosine + Phosphate <=> 2-Deoxy-D-ribose 1-phosphate + Guanine | cytosol | 2.4.2.4 | WP_067871586.1 | -
Thymidine phosphorylase | Phosphate + Thymidine <=> 2-Deoxy-D-ribose 1-phosphate + Thymine | cytosol | 2.4.2.4 | WP_067871608.1 | -
Guanine deaminase | Guanine + H+ + H2O => Ammonium + Xanthine | cytosol | 3.5.4.3 | WP_067876220.1 | -
Xanthine dehydrogenase | H2O + NAD+ + Xanthine => H+ + NADH + Urate | cytosol | 1.17.1.4 | WP_067871214.1 or WP_084473744.1 | -
Purine-nucleoside phosphorylase (Guanosine) | Guanosine + Phosphate <=> Guanine + Alpha-D-Ribose 1-phosphate | cytosol | 2.4.2.15 | WP_067871586.1 | -
Pyrimidine-nucleoside phosphorylase (uracil) | Phosphate + Uridine <=> Alpha-D-Ribose 1-phosphate + Uracil | cytosol | 2.4.2.3 | - | -
Uracil phosphoribosyltransferase | 5-Phospho-alpha-D-ribose 1-diphosphate + Uracil => Diphosphate + UMP | cytosol | 2.4.2.9 | WP_067871591.1 or WP_084474512.1 | -
UMP kinase | ATP + UMP <=> ADP + UDP | cytosol | 2.7.4.4 | WP_067876515.1 or WP_067879632.1 | -
Adenine phosphoribosyltransferase | Adenine + 5-Phospho-alpha-D-ribose 1-diphosphate => AMP + Diphosphate | cytosol | 2.4.2.8 | WP_067872087.1 | -
Adenylate kinase | AMP + ATP <=> 2 ADP | cytosol | 2.7.4.3 | WP_067879109.1 | -
Adentylate kinase (GTP) | AMP + GTP <=> ADP + GDP | cytosol | 2.7.4.4 | WP_067879109.1 | -
Adenylate cyclase | ATP => CAMP + Diphosphate | cytosol | 4.6.1.1 | WP_067874227.1 or WP_067877514.1 or WP_067878161.1 or WP_067879818.1 or WP_067880440.1 | -
3',5'-cyclic-nucleotide phosphodiesterase | CAMP + H2O => AMP + H+ | cytosol | 3.1.4.53 | WP_067870375.1 or WP_067872863.1 | -
Adenosine kinase | Adenosine + ATP => ADP + AMP + H+ | cytosol | 2.7.1.74 | WP_067867455.1 | -
Ap4A synthetase | 2 ATP + H+ => P1,P4-Bis(5'-adenosyl) tetraphosphate + Diphosphate | cytosol | 2.7.7 | WP_067870841.1 | -
Ap4A hydrolase | P1,P4-Bis(5'-adenosyl) tetraphosphate + H2O => 2 ADP + 2 H+ | cytosol | 3.6.1.41 | WP_084474426.1 | -
ATP amine hydrolysis (spontaneous) | ATP + H+ + H2O => ITP + Ammonium | cytosol | 3.5.4.18 | none (spontaneous) | -
Adentylate kinase (ITP) | AMP + ITP <=> ADP + IDP | cytosol | - | WP_067879109.1 | -
Nucleoside-triphosphatase (ITP) | H2O + ITP => H+ + IDP + Phosphate | cytosol | 3.6.1.5 | WP_067879072.1 | -
Nucleoside triphosphate pyrophosphorylase (itp) | H2O + ITP => H+ + IMP + Diphosphate | cytosol | 3.6.1.8 | WP_067880758.1 | -
Cytosine deaminase | Cytosine + H+ + H2O => Ammonium + Uracil | cytosol | 3.5.4.1 | WP_067870703.1 | -
Cytidylate kinase (CMP) | ATP + CMP <=> ADP + CDP | cytosol | 2.7.4.25 | WP_067879632.1 | -
Nucleoside-diphosphate kinase (ATP:CDP) | ATP + CDP <=> ADP + CTP | cytosol | 2.7.4.6 | WP_067869332.1 | -
Nucleoside-triphosphatase (CTP) | CTP + H2O => CDP + H+ + Phosphate | cytosol | 3.6.1.5 | WP_067879072.1 | -
Ribonucleoside-diphosphate reductase (CDP) | CDP + Reduced thioredoxin => DCDP + H2O + Oxidized thioredoxin | cytosol | 1.17.4.1 | WP_067875688.1 or (WP_067868292.1 and WP_084473771.1) | -
Cytidylate kinase (dCMP) | ATP + DCMP <=> ADP + DCDP | cytosol | 2.7.4.25 | WP_067879632.1 | -
Nucleoside-diphosphate kinase (ATP:dCDP) | ATP + DCDP <=> ADP + DCTP | cytosol | 2.7.4.6 | WP_067869332.1 | -
DCTP deaminase | DCTP + H+ + H2O => DUTP + Ammonium | cytosol | 3.5.4.13 | WP_067878809.1 | -
DUTP diphosphatase | DUTP + H2O => DUMP + H+ + Diphosphate | cytosol | 3.6.1.23 | WP_067881232.1 or WP_084473969.1 | -
Thymidylate synthase | DUMP + 5,10-Methylenetetrahydrofolate => 7,8-Dihydrofolate + DTMP | cytosol | 2.1.1.45 | WP_067875002.1 or WP_084473920.1 | -
DTMP kinase | ATP + DTMP <=> ADP + DTDP | cytosol | 2.7.4.9 | WP_067873361.1 | -
Nucleoside-diphosphate kinase (ATP:dTDP) | ATP + DTDP <=> ADP + DTTP | cytosol | 2.7.4.6 | WP_067869332.1 | -
Nucleoside triphosphate pyrophosphorylase (dttp) | DTTP + H2O => DTMP + H+ + Diphosphate | cytosol | 3.6.1.19 | WP_084473969.1 | -
Nucleoside-diphosphate kinase (ATP:dUDP) | ATP + DUDP <=> ADP + DUTP | cytosol | 2.7.4.6 | WP_067869332.1 | -
Nucleoside triphosphate pyrophosphorylase (dctp) | DCTP + H2O => DCMP + H+ + Diphosphate | cytosol | 3.6.1.65 | WP_067873009.1 or WP_067874643.1 or WP_084473969.1 | -
Nucleoside triphosphate pyrophosphorylase (ctp) | CTP + H2O => CMP + H+ + Diphosphate | cytosol | 3.6.1.8 | WP_067873009.1 or WP_067874643.1 or WP_084473969.1 | -
Deoxyadenosine deaminase | Deoxyadenosine + H+ + H2O => Deoxyinosine + Ammonium | cytosol | 3.5.4.4 | WP_067873181.1 | -
Diguanylate cyclase | 2 GTP => 2 Diphosphate + Cyclic diguanosine monophosphate | cytosol | - | WP_067870375.1 or WP_067870485.1 or WP_067875465.1 or WP_067879515.1 or WP_084473791.1 or WP_084474742.1 or WP_084475434.1 | -
GTP diphosphohydrolase | GTP + 2 H2O => GMP + 2 H+ + 2 Phosphate | cytosol | 3.6.1.5 | WP_067872095.1 | -
Guanylate kinase (GMP:ATP) | ATP + GMP <=> ADP + GDP | cytosol | 2.7.4.8 | WP_067872248.1 or WP_067875957.1 | -
GTP amine hydrolysis (spontaneous) | GTP + H+ + H2O => Ammonium + XTP | cytosol | - | none (spontaneous) | -
Nucleoside triphosphate pyrophosphorylase (xtp) | H2O + XTP => H+ + Diphosphate + Xanthosine 5'-phosphate | cytosol | 3.6.1.66 | WP_067880758.1 | -
Guanylate cyclase | GTP => 3',5'-Cyclic GMP + Diphosphate | cytosol | 4.6.1.2 | WP_067874227.1 | -
3',5'-cyclic-nucleotide phosphodiesterase | 3',5'-Cyclic GMP + H2O => GMP + H+ | cytosol | 3.1.4.35 | WP_067872863.1 | -
Linear diguanylate phosphodiesterase | H2O + 5-Phosphoguanylyl(3->5)guanosine => 2 GMP + H+ | cytosol | - | - | -
Nucleoside-diphosphate kinase (ATP:GDP) | ATP + GDP <=> ADP + GTP | cytosol | 2.7.4.6 | WP_067869332.1 | -
Nucleoside-diphosphate kinase (ATP:UDP) | ATP + UDP <=> ADP + UTP | cytosol | 2.7.4.6 | WP_067869332.1 | -
Nucleoside triphosphate pyrophosphorylase (utp) | H2O + UTP => H+ + Diphosphate + UMP | cytosol | 3.6.1.8 | WP_084473969.1 | -
Nicotinate-nucleotide adenylyltransferase | ATP + H+ + Nicotinate D-ribonucleotide <=> Deamino-NAD+ + Diphosphate | cytosol | 2.7.7.18 | WP_084473785.1 | -
5'-nucleotidase (CMP) | CMP + H2O => Cytidine + Phosphate | cytosol | 3.1.3.91 | - | -
Cytidine deaminase | Cytidine + H+ + H2O => Ammonium + Uridine | cytosol | 3.5.4.5 | WP_067871611.1 | -
Uridine kinase  ATPUridine | ATP + Uridine => ADP + H+ + UMP | cytosol | 2.7.1.48 | WP_067879768.1 | -
Uridine kinase (GTP:Uridine) | GTP + Uridine => GDP + H+ + UMP | cytosol | 2.7.1.48 | WP_067879768.1 | -
ATP:cytidine 5'-phosphotransferase | ATP + Cytidine => ADP + CMP + H+ | cytosol | 2.7.1.48 | WP_067879768.1 | -
Cytidine kinase (GTP) | Cytidine + GTP => CMP + GDP + H+ | cytosol | 2.7.1.48 | WP_067879768.1 | -
Nucleoside-triphosphatase (GTP) | GTP + H2O => GDP + H+ + Phosphate | cytosol | 3.6.5.6 | WP_067879072.1 | -
Nucleoside triphosphate pyrophosphorylase (gtp) | GTP + H2O => GMP + H+ + Diphosphate | cytosol | 3.6.1.8 | WP_084473969.1 | -
Nucleoside triphosphate pyrophosphorylase (atp) | ATP + H2O => AMP + H+ + Diphosphate | cytosol | 3.6.1.8 | WP_084473969.1 | -
Nucleoside triphosphate tripolyhydrolase | GTP + H2O => Guanosine + Inorganic triphosphate | cytosol | - | WP_067868464.1 | -
Ribonucleoside-diphosphate reductase (ADP) | ADP + Reduced thioredoxin => DADP + H2O + Oxidized thioredoxin | cytosol | 1.17.4.1 | WP_067875688.1 | -
Deoxyadenylate kinase | ATP + DAMP <=> ADP + DADP | cytosol | 2.7.4.3 | WP_067878377.1 | -
Nucleoside-diphosphate kinase (ATP:dADP) | ATP + DADP <=> ADP + DATP | cytosol | 2.7.4.6 | WP_067869332.1 | -
Nucleoside triphosphate pyrophosphorylase (datp) | DATP + H2O => DAMP + H+ + Diphosphate | cytosol | 3.6.1.19 | WP_084473969.1 | -
Ribonucleoside-diphosphate reductase (GDP) | GDP + Reduced thioredoxin => DGDP + H2O + Oxidized thioredoxin | cytosol | 1.17.4.1 | WP_067875688.1 or (WP_067868292.1 and WP_084473771.1) | -
Deoxyguanylate kinase (dGMP:ATP) | ATP + DGMP <=> ADP + DGDP | cytosol | 2.7.4.8 | WP_067872248.1 or WP_067875957.1 | -
Nucleoside-diphosphate kinase (ATP:dGDP) | ATP + DGDP <=> ADP + DGTP | cytosol | 2.7.4.6 | WP_067869332.1 | -
Nucleoside triphosphate pyrophosphorylase (dgtp) | DGTP + H2O => DGMP + H+ + Diphosphate | cytosol | 3.6.1.19 | WP_084473969.1 | -
Nucleoside triphosphate tripolyhydrolase | DGTP + H2O => Deoxyguanosine + Inorganic triphosphate | cytosol | 3.1.5.1 | WP_067868464.1 | -
Ribonucleoside-diphosphate reductase (UDP) | Reduced thioredoxin + UDP => DUDP + H2O + Oxidized thioredoxin | cytosol | 1.17.4.1 | WP_067875688.1 | -

Genes: WP_067871606.1, WP_067873181.1, WP_067872427.1, WP_067879109.1, WP_067874227.1, WP_067877514.1, WP_067878161.1, WP_067879818.1, WP_067880440.1, WP_067867455.1, WP_067872087.1, WP_084474426.1, WP_067870841.1, WP_067870703.1, WP_067871611.1, WP_067879768.1, WP_067879632.1, WP_067878377.1, WP_067878809.1, WP_067872248.1, WP_067875957.1, WP_067870375.1, WP_067870485.1, WP_067875465.1, WP_067879515.1, WP_084473791.1, WP_084474742.1, WP_084475434.1, WP_067873361.1, WP_067881232.1, WP_084473969.1, WP_067872095.1, WP_067876220.1, WP_067871214.1, WP_067870824.1, WP_067877890.1, WP_067869332.1, WP_084473785.1, WP_067879072.1, WP_067880758.1, WP_067873009.1, WP_067874643.1, WP_067868464.1, WP_067872863.1, WP_067871586.1, WP_067875688.1, WP_067868292.1, WP_084473771.1, WP_067871608.1, WP_067875002.1, WP_084473920.1, WP_067876515.1, WP_067871591.1, WP_084474512.1, WP_084473744.1